Organism: Oryza sativa Japonica Group
Source: MapMan bin assignment (MapMan store resource 541)

Component CPFS5/CFIm25 (2):
LOC4337444 LOC4345502

Component CPFS6/CFIm68 (1):
LOC4345901

MapMan bin: RNA processing > RNA modification > mRNA polyadenylation > Cleavage Factor I (CF-Im) complex
Identifier: 16.2.2.4
Parent bin: RNA processing > RNA modification > mRNA polyadenylation
Child terms with annotated genes: RNA processing > RNA modification > mRNA polyadenylation > Cleavage Factor I (CF-Im) complex > component CPFS5/CFIm25 (2); RNA processing > RNA modification > mRNA polyadenylation > Cleavage Factor I (CF-Im) complex > component CPFS6/CFIm68 (1)
